Molybdopterin biosynthesis in Micromonospora pattaloongensis

Class: Cofactor biosynthesis. Proteins placed by automatic annotation (unreviewed entries).

Member: molybdopterin molybdotransferase (EC 2.10.1.1). Genes: SAMN05444365_101471 (A0A1H3GNN4), SAMN05444365_101966 (A0A1H3HS61)
  adenylyl-molybdopterin + molybdate = Mo-molybdopterin + AMP + H(+) [RHEA:35047]
Member: GTP 3',8-cyclase (EC 4.1.99.22). Genes: moaA (SAMN05444365_101955, A0A1H3HT57)
  GTP + AH2 + S-adenosyl-L-methionine = (8S)-3',8-cyclo-7,8-dihydroguanosine 5'-triphosphate + 5'-deoxyadenosine + L-methionine + A + H(+) [RHEA:49576]
Other members. Genes: SAMN05444365_101968 (A0A1H3HUG1)
